Organism: Phaseolus vulgaris
Source: CommonbeanCyc enzyme list, placed on PMN pathways by enzyme name (computationally predicted pathway/genome database)

Reactions in order:
1. L-phenylalanine => trans-cinnamate + ammonium (EC 4.3.1.25, 4.3.1.24)
   enzyme: phenylalanine ammonia-lyase, encoded by Phvul.007G096300, Phvul.007G096100, Phvul.007G150500, Phvul.001G177800, Phvul.001G177700, Phvul.008G289500
2. trans-cinnamate + coenzyme A + ATP => (E)-cinnamoyl-CoA + AMP + diphosphate (EC 6.2.1)
   enzyme: cinnamate:CoA ligase, encoded by Phvul.006G086100

Genes (7): Phvul.007G096300, Phvul.007G096100, Phvul.007G150500, Phvul.001G177800, Phvul.001G177700, Phvul.008G289500, Phvul.006G086100

The pathway described above is: cinnamoyl-CoA biosynthesis

Identifier: PWY-6457
Synonyms: (E)-cinnamoyl-CoA biosynthesis; trans-cinnamoyl-coenzyme A biosynthesis; cinnamoyl-CoA biosynthesis
Pathway class: Aromatic Compound Biosynthesis; Cinnamate Biosynthesis
Linked pathways: salicylate -> volatile benzenoid biosynthesis I (ester formation); benzoyl-CoA -> volatile benzenoid biosynthesis I (ester formation)
Evidence in the reference record: experimental
References: PMID 12502351, 12082112, 12511484, 19896942

Summary (from the reference record of this pathway):
General Background (E)-cinnamoyl-CoA and the closely related compound, 4-coumaroyl-CoA are important precursors to a number of compound classes, including phenylpropanoids, flavonoids, and volatile benzenoids in plants and polyketides in plants and bacteria [PMID 12502351, 19258320]. Members of these classes can play many roles, for instance as defense, signaling, pigment, and aroma compounds. About This Pathway Both (E)-cinnamoyl-CoA and 4-coumaroyl-CoA are derived from trans-cinnamate produced from L-phenylalanine by the activity of a phenylalanine ammonia lysase (PAL). Their only structural difference is the presence of a hydroxyl group in the 4-position on the benzene ring. If the hydroxyl group is added directly to trans-cinnamate, then 4-coumaroyl-CoA can be made without a (E)-cinnamoyl-CoA intermediate (see phenylpropanoid biosynthesis, initial reactions and phenylpropanoid biosynthesis). However, as shown in this pathway, trans-cinnamate can be also be a direct substrate for a CoA ligase. In some cases, the (E)-cinnamoyl-CoA generated by this enzyme may be used directly in secondary metabolic pathways (e.g. benzoate biosynthesis I (CoA-dependent, β-oxidative), pinobanksin biosynthesis), however, it may also be used to produce 4-coumaroyl-CoA through a late hydroxylation (e.g. curcuminoid biosynthesis). Although PAL has been well-characterized in plants since its initial discovery in 1961 [PMID 14458851], it wasn't until much later than an enzyme believed to be responsible for catalyzing the second step in this pathway was first identified in bacteria [PMID 12502351]. In plants, the first step in this pathway is often rate limiting, for example, in the production of flavonoids. Therefore, expression levels and activity levels of PAL are often highly regulated and changes are induced by different stresses (rev. in [PMID 17612622], ex. in [PMID 16456646]).
